Propanoate metabolism in Photobacterium phosphoreum
Subsystem of Photobacterium_phosphoreum_S49_bc44_testmultiplegenomes (TheMEMOLab/SalmonMicrobialGenomeAtlas_SMGA), a genome-scale metabolic model of Photobacterium phosphoreum. It holds 7 reactions and 17 genes.
The model file names no subsystems; reactions are grouped by the subsystem or pathway that their identifiers have in BiGG, VMH, KEGG or MetaCyc, so a group may be only a fragment of its pathway.

1. Propionyladenylate CoA propionyltransferase, EC 6.2.1.1, 6.2.1.17
   Coenzyme A + Propinol adenylate -> H+ + AMP + Propanoyl-CoA  (cytosol)
   Genes: Photobacterium_phosphoreum_S49_bc44__testmultiplegenomes.RAST.CDS.1689 or Photobacterium_phosphoreum_S49_bc44__testmultiplegenomes.RAST.CDS.1688 or Photobacterium_phosphoreum_S49_bc44__testmultiplegenomes.RAST.CDS.1690

2. propanoyl CoA phosphate propanoyltransferase, EC 2.3.1.-, 2.3.1.222, 2.3.1.8
   Phosphate + Propanoyl-CoA <-> Coenzyme A + Propanoyl phosphate  (cytosol)
   Genes: Photobacterium_phosphoreum_S49_bc44__testmultiplegenomes.RAST.CDS.2725

3. propanoyl CoA formate C propanoyltransferase, EC 2.3.1.-, 2.3.1.54
   Coenzyme A + 2-Oxobutanoate <-> Formate + Propanoyl-CoA  (cytosol)
   Genes: Photobacterium_phosphoreum_S49_bc44__testmultiplegenomes.RAST.CDS.2746

4. glycerone phosphate phosphate lyase methylglyoxal forming, EC 4.2.3.3
   Dihydroxyacetone phosphate -> Phosphate + Methylglyoxal  (cytosol)
   Genes: Photobacterium_phosphoreum_S49_bc44__testmultiplegenomes.RAST.CDS.3108

5. R02528, EC 1.1.1.-
   H+ + Nicotinamide adenine dinucleotide phosphate - reduced + Methylglyoxal <-> Nicotinamide adenine dinucleotide phosphate + Acetol cytosol  (cytosol)
   Genes: Photobacterium_phosphoreum_S49_bc44__testmultiplegenomes.RAST.CDS.4392

6. Propane 1 3 diol NAD plus 1 oxidoreductase, EC 1.1.1.1, 1.1.1.202
   H+ + Nicotinamide adenine dinucleotide - reduced + Propanal <-> Nicotinamide adenine dinucleotide + 1-Propanol  (cytosol)
   Genes: Photobacterium_phosphoreum_S49_bc44__testmultiplegenomes.RAST.CDS.785 or Photobacterium_phosphoreum_S49_bc44__testmultiplegenomes.RAST.CDS.834 or Photobacterium_phosphoreum_S49_bc44__testmultiplegenomes.RAST.CDS.2424 or Photobacterium_phosphoreum_S49_bc44__testmultiplegenomes.RAST.CDS.835 or Photobacterium_phosphoreum_S49_bc44__testmultiplegenomes.RAST.CDS.2419 or Photobacterium_phosphoreum_S49_bc44__testmultiplegenomes.RAST.CDS.4125

7. 2S 3R 3 Hydroxybutane 1 2 3 tricarboxylate hydro lyase, EC 4.2.1.99
   Methylisocitrate <-> H2O + Cis-2-Methylaconitate  (cytosol)
   Genes: Photobacterium_phosphoreum_S49_bc44__testmultiplegenomes.RAST.CDS.2361 or Photobacterium_phosphoreum_S49_bc44__testmultiplegenomes.RAST.CDS.2358 or Photobacterium_phosphoreum_S49_bc44__testmultiplegenomes.RAST.CDS.2359 or Photobacterium_phosphoreum_S49_bc44__testmultiplegenomes.RAST.CDS.2360

Genes: Photobacterium_phosphoreum_S49_bc44__testmultiplegenomes.RAST.CDS.2725, Photobacterium_phosphoreum_S49_bc44__testmultiplegenomes.RAST.CDS.1689, Photobacterium_phosphoreum_S49_bc44__testmultiplegenomes.RAST.CDS.1688, Photobacterium_phosphoreum_S49_bc44__testmultiplegenomes.RAST.CDS.1690, Photobacterium_phosphoreum_S49_bc44__testmultiplegenomes.RAST.CDS.3108, Photobacterium_phosphoreum_S49_bc44__testmultiplegenomes.RAST.CDS.785, Photobacterium_phosphoreum_S49_bc44__testmultiplegenomes.RAST.CDS.834, Photobacterium_phosphoreum_S49_bc44__testmultiplegenomes.RAST.CDS.2424, Photobacterium_phosphoreum_S49_bc44__testmultiplegenomes.RAST.CDS.835, Photobacterium_phosphoreum_S49_bc44__testmultiplegenomes.RAST.CDS.2419, Photobacterium_phosphoreum_S49_bc44__testmultiplegenomes.RAST.CDS.4125, Photobacterium_phosphoreum_S49_bc44__testmultiplegenomes.RAST.CDS.4392, Photobacterium_phosphoreum_S49_bc44__testmultiplegenomes.RAST.CDS.2361, Photobacterium_phosphoreum_S49_bc44__testmultiplegenomes.RAST.CDS.2358, Photobacterium_phosphoreum_S49_bc44__testmultiplegenomes.RAST.CDS.2359, Photobacterium_phosphoreum_S49_bc44__testmultiplegenomes.RAST.CDS.2360, Photobacterium_phosphoreum_S49_bc44__testmultiplegenomes.RAST.CDS.2746